A KEGG organism pathway
Organism: Vibrio campbellii ATCC BAA-1116 (Prokaryotes > Bacteria > other Gammaproteobacteria > Vibrio)
Derived from the reference map by orthology, which does not show that the pathway is active here.

Genes:
* rnc (M892_13425): ribonuclease III [K03685; EC 3.1.26.3]
* M892_12050: oligoribonuclease [K13288; EC 3.1.-.-]

This pathway is Ribosome biogenesis in eukaryotes - Vibrio campbellii ATCC BAA-1116.
KEGG pathway vca03008
Class: Genetic Information Processing > Translation

Ribosomes are the cellular factories responsible for making proteins. In eukaryotes, ribosome biogenesis involves the production and correct assembly of four rRNAs and about 80 ribosomal proteins. It requires hundreds of factors not present in the mature particle. In the absence of these proteins, ribosome biogenesis is stalled and cell growth is terminated even under optimal growth conditions. The primary pre-rRNA transcript is assembled into the 90S pre-ribosome, which contains both 40S and 60S assembly factors. Within this complex, the pre-rRNA is cleaved. pre-60S ribosomes are subjected to several sequential processing steps in the nucleoplasm involving numerous assembly intermediates before it is exported to the cytoplasm and matured into the 60S ribosomal subunit. The pre-40S ribosome is matured to the small ribosomal subunit in the cytoplasm by cleavage.
